Pathway: Fructose and mannose metabolism - Virgibacillus sp. 6R
KEGG pathway vig00051
Organism: Virgibacillus sp. 6R (Prokaryotes > Bacteria > Bacilli > Virgibacillus)
Derived from the reference map by orthology, which does not show that the pathway is active here.
Class: Metabolism > Carbohydrate metabolism

[Reactions]
* D-Fructose 6-phosphate <=> D-Mannose 6-phosphate. D-Mannose 6-phosphate <=> D-Fructose 6-phosphate (R00772, EC 5.3.1.8). Catalysed by mannose-6-phosphate isomerase: BKP57_16675.
* D-Fructose => D-Fructose 6-phosphate. ATP + D-Fructose <=> ADP + D-Fructose 6-phosphate (R00760, EC 2.7.1.4). Catalysed by fructokinase: BKP57_16255.
* D-Fructose 6-phosphate => D-Fructose 1,6-bisphosphate. ATP + D-Fructose 6-phosphate <=> ADP + D-Fructose 1,6-bisphosphate (R00756, EC 2.7.1.11). Catalysed by 6-phosphofructokinase 1: BKP57_02535.
* D-Fructose 1,6-bisphosphate => D-Fructose 6-phosphate. D-Fructose 1,6-bisphosphate + H2O <=> D-Fructose 6-phosphate + Orthophosphate (R00762, EC 3.1.3.11). Catalysed by fructose-1,6-bisphosphatase II: BKP57_08365.
* D-Fructose 1,6-bisphosphate <=> D-Glyceraldehyde 3-phosphate. D-Fructose 1,6-bisphosphate <=> Glycerone phosphate + D-Glyceraldehyde 3-phosphate (R01068, EC 4.1.2.13). Catalysed by fructose-bisphosphate aldolase, class I: BKP57_09885; fructose-bisphosphate aldolase, class II: BKP57_08380, BKP57_09900.
* D-Glyceraldehyde 3-phosphate <=> Glycerone phosphate (R01015, EC 5.3.1.1). Catalysed by triosephosphate isomerase (TIM): BKP57_17900.
* D-Fructose 1-phosphate <=> Glycerone phosphate + D-Glyceraldehyde (R02568, EC 4.1.2.13). Catalysed by fructose-bisphosphate aldolase, class I: BKP57_09885; fructose-bisphosphate aldolase, class II: BKP57_08380, BKP57_09900.
* D-Fructose => D-Fructose 1-phosphate. Protein N(pi)-phospho-L-histidine + D-Fructose <=> Protein histidine + D-Fructose 1-phosphate (R03232, EC 2.7.1.202). Catalysed by fructose PTS system EIIA component: BKP57_09165, BKP57_12790, BKP57_15045; fructose PTS system EIIB component: BKP57_15050; fructose PTS system EIIBC or EIIC component: BKP57_09170, BKP57_09895, BKP57_12795, BKP57_15055.
* D-Mannose => D-Mannose 6-phosphate. Protein N(pi)-phospho-L-histidine + D-Mannose <=> Protein histidine + D-Mannose 6-phosphate (R02630, EC 2.7.1.191). Catalysed by mannose PTS system EIIBCA component: BKP57_16670.
* L-Rhamnose <=> L-Rhamnulose (R02437, EC 5.3.1.14). Catalysed by L-rhamnose isomerase: BKP57_14690.
* L-Rhamnulose => L-Rhamnulose 1-phosphate. ATP + L-Rhamnulose <=> ADP + L-Rhamnulose 1-phosphate (R03014, EC 2.7.1.5). Catalysed by rhamnulokinase: BKP57_11705, BKP57_14685.
* L-Rhamnulose 1-phosphate => (S)-Lactaldehyde + Glycerone phosphate. L-Rhamnulose 1-phosphate <=> Glycerone phosphate + (S)-Lactaldehyde (R02263, EC 4.1.2.19). Catalysed by rhamnulose-1-phosphate aldolase: BKP57_14695.
* D-Sorbitol <=> D-Fructose. D-Sorbitol + NAD+ <=> D-Fructose + NADH + H+ (R00875, EC 1.1.1.14). Catalysed by L-iditol 2-dehydrogenase: BKP57_15720.
* D-Sorbitol => Sorbitol 6-phosphate. Protein N(pi)-phospho-L-histidine + D-Sorbitol <=> Protein histidine + Sorbitol 6-phosphate (R05820, EC 2.7.1.198). Catalysed by glucitol/sorbitol PTS system EIIA component: BKP57_15030; glucitol/sorbitol PTS system EIIB component: BKP57_15025; glucitol/sorbitol PTS system EIIC component: srlA (BKP57_15020).
* Sorbitol 6-phosphate <=> D-Fructose 6-phosphate. Sorbitol 6-phosphate + NAD+ <=> D-Fructose 6-phosphate + NADH + H+ (R07133, EC 1.1.1.140). Catalysed by sorbitol-6-phosphate 2-dehydrogenase: BKP57_15005.
* L-Fucose <=> L-Fuculose (R03163, EC 5.3.1.25, 5.3.1.3). Catalysed by L-fucose/D-arabinose isomerase: BKP57_11695.
* L-Fuculose 1-phosphate => (S)-Lactaldehyde + Glycerone phosphate. L-Fuculose 1-phosphate <=> Glycerone phosphate + (S)-Lactaldehyde (R02262, EC 4.1.2.17). Catalysed by L-fuculose-phosphate aldolase: BKP57_11700, BKP57_11815, BKP57_15935, BKP57_15945.
* alpha-L-Fucopyranose <=> beta-L-Fucopyranose (R10764, EC 5.1.3.29). Catalysed by L-fucose mutarotase: BKP57_11710.

[Other genes on the map]
* BKP57_08305: ribose 5-phosphate isomerase
